Alanine, aspartate and glutamate metabolism - Faecalibacter bovis
KEGG pathway fbo00250
Organism: Faecalibacter bovis (Prokaryotes > Bacteria > Bacteroidota > Faecalibacter)
Derived from the reference map by orthology, which does not show that the pathway is active here.
Class: Metabolism > Amino acid metabolism

## Reactions
- Succinate semialdehyde => Succinate. Succinate semialdehyde + NAD+ + H2O <=> Succinate + NADH + H+ (R00713, EC 1.2.1.16). Catalysed by succinate-semialdehyde dehydrogenase / glutarate-semialdehyde dehydrogenase: J9309_00515.
- Succinate semialdehyde => Succinate. Succinate semialdehyde + NADP+ + H2O <=> Succinate + NADPH + H+ (R00714, EC 1.2.1.16, 1.2.1.79). Catalysed by succinate-semialdehyde dehydrogenase / glutarate-semialdehyde dehydrogenase: J9309_00515.
- L-Glutamate <=> Ammonia + 2-Oxoglutarate. L-Glutamate + NADP+ + H2O <=> 2-Oxoglutarate + Ammonia + NADPH + H+ (R00248, EC 1.4.1.4). Catalysed by glutamate dehydrogenase (NADP+): gdhA (J9309_07775).
- L-Glutamate => L-Glutamine. ATP + L-Glutamate + Ammonia <=> ADP + Orthophosphate + L-Glutamine (R00253, EC 6.3.1.2). Catalysed by glutamine synthetase: J9309_02300.
- L-Glutamine => Ammonia + L-Glutamate. L-Glutamine + H2O <=> L-Glutamate + Ammonia (R00256, EC 3.5.1.2, 6.3.5.5). Catalysed by glutaminase: J9309_06115; carbamoyl-phosphate synthase large subunit: J9309_04660, carB (J9309_07595); carbamoyl-phosphate synthase small subunit: carA (J9309_07600).
- L-Glutamine => Carbamoyl phosphate. 2 ATP + L-Glutamine + HCO3- + H2O <=> 2 ADP + Orthophosphate + L-Glutamate + Carbamoyl phosphate (R00575, EC 6.3.5.5). Catalysed by carbamoyl-phosphate synthase large subunit: J9309_04660, carB; carbamoyl-phosphate synthase small subunit: carA.
- 2-Oxoglutaramate => 2-Oxoglutarate. 2-Oxoglutaramate + H2O <=> 2-Oxoglutarate + Ammonia (R00269, EC 3.5.1.3). Catalysed by omega-amidase: J9309_06175.
- L-Glutamine => D-Glucosamine 6-phosphate. L-Glutamine + D-Fructose 6-phosphate <=> L-Glutamate + D-Glucosamine 6-phosphate (R00768, EC 2.6.1.16). Catalysed by glutamine---fructose-6-phosphate transaminase (isomerizing): glmS (J9309_05155).
- L-Glutamine => 5-Phosphoribosylamine. 5-Phosphoribosylamine + Diphosphate + L-Glutamate <=> L-Glutamine + 5-Phospho-alpha-D-ribose 1-diphosphate + H2O (R01072, EC 2.4.2.14). Catalysed by amidophosphoribosyltransferase: J9309_00650.
- (S)-1-Pyrroline-5-carboxylate <=> L-Glutamate. (S)-1-Pyrroline-5-carboxylate + NAD+ + 2 H2O <=> L-Glutamate + NADH + H+ (R00707, EC 1.2.1.88). Catalysed by 1-pyrroline-5-carboxylate dehydrogenase: pruA (J9309_06735).
- (S)-1-Pyrroline-5-carboxylate <=> L-Glutamate. (S)-1-Pyrroline-5-carboxylate + NADP+ + 2 H2O <=> L-Glutamate + NADPH + H+ (R00708, EC 1.2.1.88). Catalysed by 1-pyrroline-5-carboxylate dehydrogenase: pruA.
- Pyruvate => L-Alanine. L-Alanine + NAD+ + H2O <=> Pyruvate + Ammonia + NADH + H+ (R00396, EC 1.4.1.1). Catalysed by alanine dehydrogenase: J9309_12840.
- 2-Oxosuccinamate => Oxaloacetate. 2-Oxosuccinamate + H2O <=> Oxaloacetate + Ammonia (R00348, EC 3.5.1.3). Catalysed by omega-amidase: J9309_06175.
- L-Aspartate <=> Oxaloacetate. L-Aspartate + 2-Oxoglutarate <=> Oxaloacetate + L-Glutamate (R00355, EC 2.6.1.1). Catalysed by aspartate aminotransferase: J9309_03030, J9309_10000.
- L-Aspartate => Oxaloacetate. L-Aspartate + H2O + Oxygen <=> Oxaloacetate + Ammonia + Hydrogen peroxide (R00357, EC 1.4.3.16). Catalysed by L-aspartate oxidase: nadB (J9309_06260).
- L-Aspartate => L-Asparagine. ATP + L-Aspartate + Ammonia <=> AMP + Diphosphate + L-Asparagine (R00483, EC 6.3.1.1). Catalysed by aspartate--ammonia ligase: J9309_04950.
- L-Asparagine => L-Aspartate. L-Asparagine + H2O <=> L-Aspartate + Ammonia (R00485, EC 3.5.1.1). Catalysed by L-asparaginase: J9309_07690.
- L-Aspartate => N6-(1,2-Dicarboxyethyl)-AMP. GTP + IMP + L-Aspartate <=> GDP + Orthophosphate + N6-(1,2-Dicarboxyethyl)-AMP (R01135, EC 6.3.4.4). Catalysed by adenylosuccinate synthase: J9309_10090.
- N6-(1,2-Dicarboxyethyl)-AMP => Fumarate. N6-(1,2-Dicarboxyethyl)-AMP <=> Fumarate + AMP (R01083, EC 4.3.2.2). Catalysed by adenylosuccinate lyase: J9309_10080.
- L-Aspartate => N-Carbamoyl-L-aspartate. Carbamoyl phosphate + L-Aspartate <=> Orthophosphate + N-Carbamoyl-L-aspartate (R01397, EC 2.1.3.2). Catalysed by aspartate carbamoyltransferase catalytic subunit: J9309_01585.
- L-Aspartate => N-(L-Arginino)succinate. ATP + L-Citrulline + L-Aspartate <=> AMP + Diphosphate + N-(L-Arginino)succinate (R01954, EC 6.3.4.5). Catalysed by argininosuccinate synthase: argG (J9309_07615).
- N-(L-Arginino)succinate => Fumarate. N-(L-Arginino)succinate <=> Fumarate + L-Arginine (R01086, EC 4.3.2.1). Catalysed by argininosuccinate lyase: argH (J9309_04275).
